Pleural Neoplasms
Mus musculus, Rat Genome Database disease ontology annotations

Neoplasms of the thin serous membrane that envelopes the lungs and lines the thoracic cavity. Pleural neoplasms are exceedingly rare and are usually not diagnosed until they are advanced because in the early stages they produce no symptoms.

Identifier: DOID:9000315
Synonyms: pleural cavity neoplasm; pleural cavity tumor; Pleural Neoplasm; pleural tumor; pleura tumor
Parent terms: is a pleural disease; is a Respiratory Tract Neoplasms
Child terms with annotated genes: pleural cancer (20); Malignant Pleural Effusions (4)
Evidence codes: ISO sequence orthology

Genes annotated directly (2):
- Nf2 (neurofibromin 2): ISO from CTD PMID:23435014
- Spp1 (secreted phosphoprotein 1): ISO from CTD PMID:16221779

Further genes annotated to more specific terms (23):
- Ada (adenosine deaminase)
- Bap1 (Brca1 associated protein 1)
- Birc5 (baculoviral IAP repeat-containing 5)
- Birc7 (baculoviral IAP repeat-containing 7)
- Chrna7 (cholinergic receptor, nicotinic, alpha polypeptide 7)
- Csf1r (colony stimulating factor 1 receptor)
- Emx2 (empty spiracles homeobox 2)
- Ezh2 (enhancer of zeste 2 polycomb repressive complex 2 subunit)
- Il10 (interleukin 10)
- Il7r (interleukin 7 receptor)
- Kdm6a (lysine (K)-specific demethylase 6A)
- Mir192 (microRNA 192)
- Mir193a (microRNA 193a)
- Mir200b (microRNA 200b)
- Mlh1 (mutL homolog 1)
- Mmp2 (matrix metallopeptidase 2)
- Mmp9 (matrix metallopeptidase 9)
- Ncoa2 (nuclear receptor coactivator 2)
- Rad21 (RAD21 cohesin complex component)
- Setd2 (SET domain containing 2)
- Slc7a5 (solute carrier family 7 (cationic amino acid transporter, y+ system), member 5)
- Smo (smoothened, frizzled class receptor)
- Xiap (X-linked inhibitor of apoptosis)
